EMBL GEMs Mycoplasma simbae ATCC 49888: Transport, extracellular
Organism: Mycoplasma simbae ATCC 49888
26 reactions and 2 genes.
The model file names no subsystems; reactions are grouped by the subsystem or pathway that their identifiers have in BiGG, VMH, KEGG or MetaCyc, so a group may be only a fragment of its pathway.

reaction | equation | compartment | EC | gene rule | PMID
Acetaldehyde reversible transport | Acetaldehyde [extracellular space] <=> Acetaldehyde [cytosol] | several | - | none (spontaneous) | -
Acetate reversible transport via proton symport | Acetate [extracellular space] + H+ [extracellular space] <=> Acetate [cytosol] + H+ [cytosol] | several | - | - | -
2 oxoglutarate reversible transport via symport | 2-Oxoglutarate [extracellular space] + H+ [extracellular space] <=> 2-Oxoglutarate [cytosol] + H+ [cytosol] | several | - | - | -
L alanine reversible transport via proton symport | L-Alanine [extracellular space] + H+ [extracellular space] <=> L-Alanine [cytosol] + H+ [cytosol] | several | - | - | -
ARGtiDF | L-Arginine [extracellular space] <=> L-Arginine [cytosol] | several | - | - | -
Butyrate transport via proton symport, reversible | Butyrate (n-C4:0) [extracellular space] + H+ [extracellular space] <=> Butyrate (n-C4:0) [cytosol] + H+ [cytosol] | several | - | - | -
Benzoate transport (diffusion) | Benzoate [extracellular space] <=> Benzoate [cytosol] | several | - | none (spontaneous) | -
CO2 transporter via diffusion | CO2 [extracellular space] <=> CO2 [cytosol] | several | - | none (spontaneous) | -
Deoxyadenosine transport in via proton symport | Deoxyadenosine [extracellular space] + H+ [extracellular space] => Deoxyadenosine [cytosol] + H+ [cytosol] | several | - | - | -
Deoxyinosine transport in via proton symport | Deoxyinosine [extracellular space] + H+ [extracellular space] => Deoxyinosine [cytosol] + H+ [cytosol] | several | - | - | -
Guanosine transport in via proton symport | Guanosine [extracellular space] + H+ [extracellular space] => Guanosine [cytosol] + H+ [cytosol] | several | - | - | -
Glutathione transport | Reduced glutathione [extracellular space] => Reduced glutathione [cytosol] | several | - | - | -
H2O transport via diffusion | H2O [extracellular space] <=> H2O [cytosol] | several | - | none (spontaneous) | -
H2St | Hydrogen sulfide [extracellular space] <=> Hydrogen sulfide [cytosol] | several | - | none (spontaneous) | -
Hypoxanthine transport | Hypoxanthine [extracellular space] <=> Hypoxanthine [cytosol] | several | - | - | -
Indole transport via proton symport, reversible | H+ [extracellular space] + Indole [extracellular space] <=> H+ [cytosol] + Indole [cytosol] | several | - | - | -
Potassium reversible transport  via proton symport | H+ [extracellular space] + Potassium [extracellular space] => H+ [cytosol] + Potassium [cytosol] | several | - | WP_029608759.1 or (WP_029608758.1 and WP_029608759.1) | -
LYStiDF | L-Lysine [extracellular space] <=> L-Lysine [cytosol] | several | - | - | -
Nicotinic acid transport | Nicotinate [extracellular space] => Nicotinate [cytosol] | several | - | - | -
Ammonia reversible transport | Ammonium [extracellular space] <=> Ammonium [cytosol] | several | - | none (spontaneous) | -
NMN permease | NMN [extracellular space] => NMN [cytosol] | several | - | - | -
O2 transport  diffusion | O2 [extracellular space] <=> O2 [cytosol] | several | - | none (spontaneous) | -
L proline reversible transport via proton symport | H+ [extracellular space] + L-Proline [extracellular space] <=> H+ [cytosol] + L-Proline [cytosol] | several | - | - | -
Pyridoxine transport via diffusion | Pyridoxine [extracellular space] <=> Pyridoxine [cytosol] | several | - | - | -
Thiamine transport in via proton symport | H+ [extracellular space] + Thiamin [extracellular space] => H+ [cytosol] + Thiamin [cytosol] | several | - | - | -
Uracil transport via facilated diffusion | Uracil [extracellular space] <=> Uracil [cytosol] | several | - | - | -